Organism: Schaalia canis. Proteins placed by automatic annotation (unreviewed entries).

Other members. Genes: EII11_00290 (A0A3P1SFT0)

Pathway: proteasomal Pup-dependent pathway (protein degradation) in Schaalia canis.
